A KEGG organism pathway
Organism: Nitrosococcus halophilus (Prokaryotes > Bacteria > other Gammaproteobacteria > Nitrosococcus)
Genes are placed on KEGG's reference pathway by orthology. The organism may not use every step.

[Reaction sequence 1]
1) L-Aspartate => 4-Phospho-L-aspartate. ATP + L-Aspartate <=> ADP + 4-Phospho-L-aspartate (R00480, EC 2.7.2.4). Catalysed by aspartate kinase: Nhal_1121, Nhal_1976.
2) 4-Phospho-L-aspartate => L-Aspartate 4-semialdehyde. L-Aspartate 4-semialdehyde + Orthophosphate + NADP+ <=> 4-Phospho-L-aspartate + NADPH + H+ (R02291, EC 1.2.1.11). Catalysed by aspartate-semialdehyde dehydrogenase: Nhal_1963.
3) L-Aspartate 4-semialdehyde => (2S,4S)-4-Hydroxy-2,3,4,5-tetrahydrodipicolinate. L-Aspartate 4-semialdehyde + Pyruvate <=> (2S,4S)-4-Hydroxy-2,3,4,5-tetrahydrodipicolinate + H2O (R10147, EC 4.3.3.7). Catalysed by 4-hydroxy-tetrahydrodipicolinate synthase: Nhal_0651.
4) (2S,4S)-4-Hydroxy-2,3,4,5-tetrahydrodipicolinate => 2,3,4,5-Tetrahydrodipicolinate. 2,3,4,5-Tetrahydrodipicolinate + NAD+ + H2O <=> (2S,4S)-4-Hydroxy-2,3,4,5-tetrahydrodipicolinate + NADH + H+ (R04198, EC 1.17.1.8). Catalysed by 4-hydroxy-tetrahydrodipicolinate reductase: Nhal_3451. Alternatively: 2,3,4,5-Tetrahydrodipicolinate + NADP+ + H2O <=> (2S,4S)-4-Hydroxy-2,3,4,5-tetrahydrodipicolinate + NADPH + H+ (R04199, EC 1.17.1.8). Catalysed by 4-hydroxy-tetrahydrodipicolinate reductase: Nhal_3451.
5) 2,3,4,5-Tetrahydrodipicolinate => N-Succinyl-2-L-amino-6-oxoheptanedioate. Succinyl-CoA + 2,3,4,5-Tetrahydrodipicolinate + H2O <=> CoA + N-Succinyl-2-L-amino-6-oxoheptanedioate (R04365, EC 2.3.1.117). Catalysed by 2,3,4,5-tetrahydropyridine-2,6-dicarboxylate N-succinyltransferase: Nhal_2767.
6) N-Succinyl-2-L-amino-6-oxoheptanedioate <=> N-Succinyl-LL-2,6-diaminoheptanedioate. N-Succinyl-LL-2,6-diaminoheptanedioate + 2-Oxoglutarate <=> N-Succinyl-2-L-amino-6-oxoheptanedioate + L-Glutamate (R04475, EC 2.6.1.17). Catalysed by acetylornithine/N-succinyldiaminopimelate aminotransferase: Nhal_2271; N-succinyldiaminopimelate aminotransferase: Nhal_2768.
7) N-Succinyl-LL-2,6-diaminoheptanedioate => LL-2,6-Diaminoheptanedioate. N-Succinyl-LL-2,6-diaminoheptanedioate + H2O <=> Succinate + LL-2,6-Diaminoheptanedioate (R02734, EC 3.5.1.18). Catalysed by succinyl-diaminopimelate desuccinylase: Nhal_2766.
8) LL-2,6-Diaminoheptanedioate <=> meso-2,6-Diaminoheptanedioate (R02735, EC 5.1.1.7). Catalysed by diaminopimelate epimerase: Nhal_3843.
9) meso-2,6-Diaminoheptanedioate => L-Lysine. meso-2,6-Diaminoheptanedioate <=> L-Lysine + CO2 (R00451, EC 4.1.1.20). Catalysed by diaminopimelate decarboxylase: Nhal_2165, Nhal_3845.

[Further reactions]
* meso-2,6-Diaminoheptanedioate => UDP-N-acetylmuramoyl-L-alanyl-gamma-D-glutamyl-meso-2,6-diaminopimelate. ATP + UDP-N-acetylmuramoyl-L-alanyl-D-glutamate + meso-2,6-Diaminoheptanedioate <=> ADP + Orthophosphate + UDP-N-acetylmuramoyl-L-alanyl-gamma-D-glutamyl-meso-2,6-diaminopimelate (R02788, EC 6.3.2.13). Catalysed by UDP-N-acetylmuramoyl-L-alanyl-D-glutamate--2,6-diaminopimelate ligase: Nhal_0485.
* UDP-N-acetylmuramoyl-L-alanyl-gamma-D-glutamyl-meso-2,6-diaminopimelate => UDP-N-acetylmuramoyl-L-alanyl-D-glutamyl-6-carboxy-L-lysyl-D-alanyl-D-alanine. ATP + UDP-N-acetylmuramoyl-L-alanyl-gamma-D-glutamyl-meso-2,6-diaminopimelate + D-Alanyl-D-alanine <=> ADP + Orthophosphate + UDP-N-acetylmuramoyl-L-alanyl-D-glutamyl-6-carboxy-L-lysyl-D-alanyl-D-alanine (R04617, EC 6.3.2.10). Catalysed by UDP-N-acetylmuramoyl-tripeptide--D-alanyl-D-alanine ligase: Nhal_0486.
* L-Homoserine <=> L-Aspartate 4-semialdehyde. L-Homoserine + NAD+ <=> L-Aspartate 4-semialdehyde + NADH + H+ (R01773, EC 1.1.1.3). Catalysed by homoserine dehydrogenase: Nhal_0725.
* L-Homoserine <=> L-Aspartate 4-semialdehyde. L-Homoserine + NADP+ <=> L-Aspartate 4-semialdehyde + NADPH + H+ (R01775, EC 1.1.1.3). Catalysed by homoserine dehydrogenase: Nhal_0725.

[Compounds on the reference map, across all species]
Acetyl-CoA; 2-Oxoglutarate; L-Lysine; L-Aspartate; L-Homoserine; 2-Oxoadipate; L-Aspartate 4-semialdehyde; N6-(L-1,3-Dicarboxypropyl)-L-lysine; LL-2,6-Diaminoheptanedioate; meso-2,6-Diaminoheptanedioate; L-2-Aminoadipate; (R)-2-Hydroxybutane-1,2,4-tricarboxylate; 4-Phospho-L-aspartate; L-2-Amino-6-oxoheptanedioate; 2,3,4,5-Tetrahydrodipicolinate; (Z)-But-1-ene-1,2,4-tricarboxylate; L-2-Aminoadipate 6-semialdehyde; N6-Acetyl-LL-2,6-diaminoheptanedioate; N-Succinyl-LL-2,6-diaminoheptanedioate; N-Succinyl-2-L-amino-6-oxoheptanedioate; UDP-N-acetylmuramoyl-L-alanyl-gamma-D-glutamyl-meso-2,6-diaminopimelate; UDP-N-acetylmuramoyl-L-alanyl-D-glutamyl-6-carboxy-L-lysyl-D-alanyl-D-alanine; alpha-Aminoadipoyl-S-acyl enzyme; N-Acetyl-L-2-amino-6-oxopimelate; L-2-Aminoadipate adenylate; Homoisocitrate; L-Pyrrolysine; LysW-gamma-L-alpha-aminoadipate; LysW-gamma-L-alpha-aminoadipyl 6-phosphate; LysW-gamma-L-alpha-aminoadipate 6-semialdehyde; LysW-gamma-L-lysine; (2S,4S)-4-Hydroxy-2,3,4,5-tetrahydrodipicolinate; (2R,3R)-3-Methylornithine; (2R,3R)-3-Methylornithinyl-N6-lysine; (2R,3R)-3-Methylglutamyl-5-semialdehyde-N6-lysine

Name of this pathway: Lysine biosynthesis - Nitrosococcus halophilus
KEGG pathway nhl00300
Class: Metabolism > Amino acid metabolism

[Modules complete in this genome]
* Lysine biosynthesis, succinyl-DAP pathway, aspartate => lysine (M00016)

[Related pathways]
* Glycolysis / Gluconeogenesis; Citrate cycle (TCA cycle); Alanine, aspartate and glutamate metabolism; Glycine, serine and threonine metabolism; Lysine degradation; Peptidoglycan biosynthesis; Pyruvate metabolism
